9913 (GEMsforTrophicLevels): Arachidonic acid metabolism
Organism: Bos taurus
136 reactions and 99 genes.

reaction | equation | compartment | EC | gene rule | PMID
HMR_0931 | arachidonate + H+ + NADPH + O2 → 7-HETE + H2O + NADP+ | cytosol | 1.14.14.1 | CYP1A2 or CYP1A1 or CYP2B6 or CYP1B1 or CYP4B1 or CYP2U1 or CYP19A1 or CYP4X1 or CYP2S1 or ENSBTAG00000018365 or CYP2D43 or CYP2D6 or CYP2F1 or CYP2A13 or CYP3A28 or CYP2J30 or ENSBTAG00000051542 or ENSBTAG00000051904 or ENSBTAG00000052665 or ENSBTAG00000053645 or ENSBTAG00000053766 or ENSBTAG00000054260 | -
HMR_0932 | arachidonate + H+ + NADPH + O2 → 8-HETE + H2O + NADP+ | cytosol | 1.14.14.1 | CYP1A2 or CYP1A1 or CYP2B6 or CYP1B1 or CYP4B1 or CYP2U1 or CYP19A1 or CYP4X1 or CYP2S1 or ENSBTAG00000018365 or CYP2D43 or CYP2D6 or CYP2F1 or CYP2A13 or CYP3A28 or CYP2J30 or ENSBTAG00000051542 or ENSBTAG00000051904 or ENSBTAG00000052665 or ENSBTAG00000053645 or ENSBTAG00000053766 or ENSBTAG00000054260 | -
HMR_0933 | arachidonate + H+ + NADPH + O2 → 9-HETE + H2O + NADP+ | cytosol | 1.14.14.1 | CYP1A2 or CYP1A1 or CYP2B6 or CYP1B1 or CYP4B1 or CYP2U1 or CYP19A1 or CYP4X1 or CYP2S1 or ENSBTAG00000018365 or CYP2D43 or CYP2D6 or CYP2F1 or CYP2A13 or CYP3A28 or CYP2J30 or ENSBTAG00000051542 or ENSBTAG00000051904 or ENSBTAG00000052665 or ENSBTAG00000053645 or ENSBTAG00000053766 or ENSBTAG00000054260 | -
HMR_0934 | arachidonate + H+ + NADPH + O2 → 10-HETE + H2O + NADP+ | cytosol | 1.14.14.1 | CYP1A2 or CYP1A1 or CYP2B6 or CYP1B1 or CYP4B1 or CYP2U1 or CYP19A1 or CYP4X1 or CYP2S1 or ENSBTAG00000018365 or CYP2D43 or CYP2D6 or CYP2F1 or CYP2A13 or CYP3A28 or CYP2J30 or ENSBTAG00000051542 or ENSBTAG00000051904 or ENSBTAG00000052665 or ENSBTAG00000053645 or ENSBTAG00000053766 or ENSBTAG00000054260 | -
HMR_0935 | arachidonate + H+ + NADPH + O2 → 11-HETE + H2O + NADP+ | cytosol | 1.14.14.1 | CYP1A2 or CYP1A1 or CYP2B6 or CYP1B1 or CYP4B1 or CYP2U1 or CYP19A1 or CYP4X1 or CYP2S1 or ENSBTAG00000018365 or CYP2D43 or CYP2D6 or CYP2F1 or CYP2A13 or CYP3A28 or CYP2J30 or ENSBTAG00000051542 or ENSBTAG00000051904 or ENSBTAG00000052665 or ENSBTAG00000053645 or ENSBTAG00000053766 or ENSBTAG00000054260 | -
HMR_0936 | arachidonate + H+ + NADPH + O2 → 13-HETE + H2O + NADP+ | cytosol | 1.14.14.1 | CYP1A2 or CYP1A1 or CYP2B6 or CYP1B1 or CYP4B1 or CYP2U1 or CYP19A1 or CYP4X1 or CYP2S1 or ENSBTAG00000018365 or CYP2D43 or CYP2D6 or CYP2F1 or CYP2A13 or CYP3A28 or CYP2J30 or ENSBTAG00000051542 or ENSBTAG00000051904 or ENSBTAG00000052665 or ENSBTAG00000053645 or ENSBTAG00000053766 or ENSBTAG00000054260 | -
HMR_0937 | arachidonate + H+ + NADPH + O2 → 16(R)-HETE + H2O + NADP+ | cytosol | 1.14.14.1 | CYP1A2 or CYP1A1 or CYP2B6 or CYP1B1 or CYP4B1 or CYP2U1 or CYP19A1 or CYP4X1 or CYP2S1 or ENSBTAG00000018365 or CYP2D43 or CYP2D6 or CYP2F1 or CYP2A13 or CYP3A28 or CYP2J30 or ENSBTAG00000051542 or ENSBTAG00000051904 or ENSBTAG00000052665 or ENSBTAG00000053645 or ENSBTAG00000053766 or ENSBTAG00000054260 | -
HMR_0938 | arachidonate + H+ + NADPH + O2 → 17-HETE + H2O + NADP+ | cytosol | 1.14.14.1 | CYP1A2 or CYP1A1 or CYP2B6 or CYP1B1 or CYP4B1 or CYP2U1 or CYP19A1 or CYP4X1 or CYP2S1 or ENSBTAG00000018365 or CYP2D43 or CYP2D6 or CYP2F1 or CYP2A13 or CYP3A28 or CYP2J30 or ENSBTAG00000051542 or ENSBTAG00000051904 or ENSBTAG00000052665 or ENSBTAG00000053645 or ENSBTAG00000053766 or ENSBTAG00000054260 | -
HMR_0939 | arachidonate + H+ + NADPH + O2 → 18-HETE + H2O + NADP+ | cytosol | 1.14.14.1 | CYP1A2 or CYP1A1 or CYP2B6 or CYP1B1 or CYP4B1 or CYP2U1 or CYP19A1 or CYP4X1 or CYP2S1 or ENSBTAG00000018365 or CYP2D43 or CYP2D6 or CYP2F1 or CYP2A13 or CYP3A28 or CYP2J30 or ENSBTAG00000051542 or ENSBTAG00000051904 or ENSBTAG00000052665 or ENSBTAG00000053645 or ENSBTAG00000053766 or ENSBTAG00000054260 | -
HMR_0940 | arachidonate + H+ + NADPH + O2 → 19(S)-HETE + H2O + NADP+ | cytosol | 1.14.14.1 | CYP1A2 or CYP1A1 or CYP2B6 or CYP1B1 or CYP4B1 or CYP2U1 or CYP19A1 or CYP4X1 or CYP2S1 or ENSBTAG00000018365 or CYP2D43 or CYP2D6 or CYP2F1 or CYP2A13 or CYP3A28 or CYP2J30 or ENSBTAG00000051542 or ENSBTAG00000051904 or ENSBTAG00000052665 or ENSBTAG00000053645 or ENSBTAG00000053766 or ENSBTAG00000054260 | -
Unspecific Monooxygenase | arachidonate + H+ + NADPH + O2 → 5,6-EET + H2O + NADP+ | cytosol | 1.14.14.1 | CYP1A2 or CYP1A1 or CYP2B6 or CYP1B1 or CYP4B1 or CYP2U1 or CYP19A1 or CYP4X1 or CYP2S1 or ENSBTAG00000018365 or CYP2D43 or CYP2D6 or CYP2F1 or CYP2A13 or CYP3A28 or CYP2J30 or ENSBTAG00000051542 or ENSBTAG00000051904 or ENSBTAG00000052665 or ENSBTAG00000053645 or ENSBTAG00000053766 or ENSBTAG00000054260 | -
HMR_0945 | 5,6-EET + H2O → 5,6-DHET | cytosol | 3.3.2.9, 3.3.2.10 | EPHX1 or EPHX2 | -
HMR_0943 | arachidonate + FADH2 + O2 → 5,6-EET + FAD + H2O | cytosol | 1.14.14.1 | CYP1A2 or CYP1A1 or CYP2B6 or CYP1B1 or CYP4B1 or CYP2U1 or CYP19A1 or CYP4X1 or CYP2S1 or ENSBTAG00000018365 or CYP2D43 or CYP2D6 or CYP2F1 or CYP2A13 or CYP3A28 or CYP2J30 or ENSBTAG00000051542 or ENSBTAG00000051904 or ENSBTAG00000052665 or ENSBTAG00000053645 or ENSBTAG00000053766 or ENSBTAG00000054260 | 8651708
HMR_0944 | arachidonate + FADH2 + O2 → 5,6-EET + FAD + H2O | endoplasmic reticulum | 1.14.14.1 | CYP1A2 or CYP1A1 or CYP2B6 or CYP1B1 or CYP4B1 or CYP2U1 or CYP19A1 or CYP4X1 or CYP2S1 or ENSBTAG00000018365 or CYP2D43 or CYP2D6 or CYP2F1 or CYP2A13 or CYP3A28 or CYP2J30 or ENSBTAG00000051542 or ENSBTAG00000051904 or ENSBTAG00000052665 or ENSBTAG00000053645 or ENSBTAG00000053766 or ENSBTAG00000054260 | 8651708
Unspecific Monooxygenase | arachidonate + H+ + NADPH + O2 → 8,9-EET + H2O + NADP+ | cytosol | 1.14.14.1 | CYP1A2 or CYP1A1 or CYP2B6 or CYP1B1 or CYP4B1 or CYP2U1 or CYP19A1 or CYP4X1 or CYP2S1 or ENSBTAG00000018365 or CYP2D43 or CYP2D6 or CYP2F1 or CYP2A13 or CYP3A28 or CYP2J30 or ENSBTAG00000051542 or ENSBTAG00000051904 or ENSBTAG00000052665 or ENSBTAG00000053645 or ENSBTAG00000053766 or ENSBTAG00000054260 | -
HMR_0949 | 8,9-EET + H2O → 8,9-DHET | cytosol | 3.3.2.9, 3.3.2.10 | EPHX1 or EPHX2 | -
HMR_0947 | arachidonate + FADH2 + O2 → 8,9-EET + FAD + H2O | cytosol | 1.14.14.1 | CYP1A2 or CYP1A1 or CYP2B6 or CYP1B1 or CYP4B1 or CYP2U1 or CYP19A1 or CYP4X1 or CYP2S1 or ENSBTAG00000018365 or CYP2D43 or CYP2D6 or CYP2F1 or CYP2A13 or CYP3A28 or CYP2J30 or ENSBTAG00000051542 or ENSBTAG00000051904 or ENSBTAG00000052665 or ENSBTAG00000053645 or ENSBTAG00000053766 or ENSBTAG00000054260 | 8651708
HMR_0948 | arachidonate + FADH2 + O2 → 8,9-EET + FAD + H2O | endoplasmic reticulum | 1.14.14.1 | CYP1A2 or CYP1A1 or CYP2B6 or CYP1B1 or CYP4B1 or CYP2U1 or CYP19A1 or CYP4X1 or CYP2S1 or ENSBTAG00000018365 or CYP2D43 or CYP2D6 or CYP2F1 or CYP2A13 or CYP3A28 or CYP2J30 or ENSBTAG00000051542 or ENSBTAG00000051904 or ENSBTAG00000052665 or ENSBTAG00000053645 or ENSBTAG00000053766 or ENSBTAG00000054260 | 8651708
HMR 0950 | arachidonate + H+ + NADPH + O2 → 11,12-EET + H2O + NADP+ | cytosol | 1.14.14.1 | CYP1A2 or CYP1A1 or CYP2B6 or CYP1B1 or CYP4B1 or CYP2U1 or CYP19A1 or CYP4X1 or CYP2S1 or ENSBTAG00000018365 or CYP2D43 or CYP2D6 or CYP2F1 or CYP2A13 or CYP3A28 or CYP2J30 or ENSBTAG00000051542 or ENSBTAG00000051904 or ENSBTAG00000052665 or ENSBTAG00000053645 or ENSBTAG00000053766 or ENSBTAG00000054260 | -
HMR_0953 | 11,12-EET + H2O → 11,12-DHET | cytosol | 3.3.2.9, 3.3.2.10 | EPHX1 or EPHX2 | -
HMR_1065 | 11,12-EET + ATP + CoA + 2 H2O + NAD+ + O2 → 9,10-epoxy-(6Z,12Z)-octadecadienoic acid + acetyl-CoA + AMP + H2O2 + NADH + PPi | cytosol | 1.1.1.35, 1.3.3.6, 2.3.1.154, 2.3.1.16, 3.1.2.2, 4.2.1.17, 5.1.99.4, 6.2.1.- | HADH or LOC512541 or ACAA2 or SLC27A2 or ACOX3 or HSD17B4 or ENSBTAG00000009788 or HADHB or ENSBTAG00000010270 or HADHA or SLC27A4 or ACSF3 or SLC27A1 or ENSBTAG00000017710 or HSD17B10 or ACAA1 or ACOT8 or AASDH or ACOT7 or ACSF2 or AMACR or SLC27A3 or ACOX1 or ENSBTAG00000039406 or ACOT2 | -
HMR_1066 | 9,10-epoxy-(6Z,12Z)-octadecadienoic acid + ATP + CoA + 2 H2O + NAD+ + O2 → 7,8-epoxy-(4Z,10Z)-hexadecadienoic acid + acetyl-CoA + AMP + 2 H+ + H2O2 + NADH + PPi | cytosol | 1.1.1.35, 1.3.3.6, 2.3.1.154, 2.3.1.16, 3.1.2.2, 4.2.1.17, 5.1.99.4, 6.2.1.- | HADH or LOC512541 or ACAA2 or SLC27A2 or ACOX3 or HSD17B4 or ENSBTAG00000009788 or HADHB or ENSBTAG00000010270 or HADHA or SLC27A4 or ACSF3 or SLC27A1 or ENSBTAG00000017710 or HSD17B10 or ACAA1 or ACOT8 or AASDH or ACOT7 or ACSF2 or AMACR or SLC27A3 or ACOX1 or ENSBTAG00000039406 or ACOT2 | -
HMR_1067 | 7,8-epoxy-(4Z,10Z)-hexadecadienoic acid + ATP + CoA + 2 H2O + NAD+ + O2 → 5,6-epoxy-(8Z)-tetradecenoic acid + acetyl-CoA + AMP + H2O2 + NADH + PPi | cytosol | 1.1.1.35, 1.3.3.6, 2.3.1.154, 2.3.1.16, 3.1.2.2, 4.2.1.17, 5.1.99.4, 6.2.1.- | HADH or LOC512541 or ACAA2 or SLC27A2 or ACOX3 or HSD17B4 or ENSBTAG00000009788 or HADHB or ENSBTAG00000010270 or HADHA or SLC27A4 or ACSF3 or SLC27A1 or ENSBTAG00000017710 or HSD17B10 or ACAA1 or ACOT8 or AASDH or ACOT7 or ACSF2 or AMACR or SLC27A3 or ACOX1 or ENSBTAG00000039406 or ACOT2 | -
HMR_0951 | arachidonate + FADH2 + O2 → 11,12-EET + FAD + H2O | cytosol | 1.14.14.1 | CYP1A2 or CYP1A1 or CYP2B6 or CYP1B1 or CYP4B1 or CYP2U1 or CYP19A1 or CYP4X1 or CYP2S1 or ENSBTAG00000018365 or CYP2D43 or CYP2D6 or CYP2F1 or CYP2A13 or CYP3A28 or CYP2J30 or ENSBTAG00000051542 or ENSBTAG00000051904 or ENSBTAG00000052665 or ENSBTAG00000053645 or ENSBTAG00000053766 or ENSBTAG00000054260 | 8651708
HMR 0954 | arachidonate + H+ + NADPH + O2 → 14,15-EET + H2O + NADP+ | cytosol | 1.14.14.1 | CYP1A2 or CYP1A1 or CYP2B6 or CYP1B1 or CYP4B1 or CYP2U1 or CYP19A1 or CYP4X1 or CYP2S1 or ENSBTAG00000018365 or CYP2D43 or CYP2D6 or CYP2F1 or CYP2A13 or CYP3A28 or CYP2J30 or ENSBTAG00000051542 or ENSBTAG00000051904 or ENSBTAG00000052665 or ENSBTAG00000053645 or ENSBTAG00000053766 or ENSBTAG00000054260 | -
HMR_0957 | 14,15-EET + H2O → 14,15-DHET | cytosol | 3.3.2.9, 3.3.2.10 | EPHX1 or EPHX2 | -
HMR_1068 | 14,15-EET + ATP + CoA + 2 H2O + NAD+ + O2 → 12,13-epoxy-(6Z,9Z)-octadecadienoic acid + acetyl-CoA + AMP + H2O2 + NADH + PPi | cytosol | 1.1.1.35, 1.3.3.6, 2.3.1.154, 2.3.1.16, 3.1.2.2, 4.2.1.17, 5.1.99.4, 6.2.1.- | HADH or LOC512541 or ACAA2 or SLC27A2 or ACOX3 or HSD17B4 or ENSBTAG00000009788 or HADHB or ENSBTAG00000010270 or HADHA or SLC27A4 or ACSF3 or SLC27A1 or ENSBTAG00000017710 or HSD17B10 or ACAA1 or ACOT8 or AASDH or ACOT7 or ACSF2 or AMACR or SLC27A3 or ACOX1 or ENSBTAG00000039406 or ACOT2 | -
HMR_1069 | 12,13-epoxy-(6Z,9Z)-octadecadienoic acid + ATP + CoA + 2 H2O + NAD+ + O2 → 10,11-epoxy-(4Z,7Z)-hexadecadienoic acid + acetyl-CoA + AMP + 2 H+ + H2O2 + NADH + PPi | cytosol | 1.1.1.35, 1.3.3.6, 2.3.1.154, 2.3.1.16, 3.1.2.2, 4.2.1.17, 5.1.99.4, 6.2.1.- | HADH or LOC512541 or ACAA2 or SLC27A2 or ACOX3 or HSD17B4 or ENSBTAG00000009788 or HADHB or ENSBTAG00000010270 or HADHA or SLC27A4 or ACSF3 or SLC27A1 or ENSBTAG00000017710 or HSD17B10 or ACAA1 or ACOT8 or AASDH or ACOT7 or ACSF2 or AMACR or SLC27A3 or ACOX1 or ENSBTAG00000039406 or ACOT2 | -
HMR_1070 | 10,11-epoxy-(4Z,7Z)-hexadecadienoic acid + ATP + CoA + H+ + 2 H2O + NAD+ + O2 → 8,9-epoxy-(5Z)-tetradecenoic acid + acetyl-CoA + AMP + H2O2 + NADH + PPi | cytosol | 1.1.1.35, 1.3.3.6, 2.3.1.154, 2.3.1.16, 3.1.2.2, 4.2.1.17, 5.1.99.4, 6.2.1.- | HADH or LOC512541 or ACAA2 or SLC27A2 or ACOX3 or HSD17B4 or ENSBTAG00000009788 or HADHB or ENSBTAG00000010270 or HADHA or SLC27A4 or ACSF3 or SLC27A1 or ENSBTAG00000017710 or HSD17B10 or ACAA1 or ACOT8 or AASDH or ACOT7 or ACSF2 or AMACR or SLC27A3 or ACOX1 or ENSBTAG00000039406 or ACOT2 | -
HMR_0955 | arachidonate + FADH2 + O2 → 14,15-EET + FAD + H2O | cytosol | 1.14.14.1 | CYP1A2 or CYP1A1 or CYP2B6 or CYP1B1 or CYP4B1 or CYP2U1 or CYP19A1 or CYP4X1 or CYP2S1 or ENSBTAG00000018365 or CYP2D43 or CYP2D6 or CYP2F1 or CYP2A13 or CYP3A28 or CYP2J30 or ENSBTAG00000051542 or ENSBTAG00000051904 or ENSBTAG00000052665 or ENSBTAG00000053645 or ENSBTAG00000053766 or ENSBTAG00000054260 | 8651708
HMR_0956 | arachidonate + FADH2 + O2 → 14,15-EET + FAD + H2O | endoplasmic reticulum | 1.14.14.1 | CYP1A2 or CYP1A1 or CYP2B6 or CYP1B1 or CYP4B1 or CYP2U1 or CYP19A1 or CYP4X1 or CYP2S1 or ENSBTAG00000018365 or CYP2D43 or CYP2D6 or CYP2F1 or CYP2A13 or CYP3A28 or CYP2J30 or ENSBTAG00000051542 or ENSBTAG00000051904 or ENSBTAG00000052665 or ENSBTAG00000053645 or ENSBTAG00000053766 or ENSBTAG00000054260 | 8651708
HMR_0958 | arachidonate + O2 → 5(S)-HPETE | cytosol | 1.13.11.34 | ALOX5 | 3118366, 3164719, 3006030
HMR_0959 | 5(S)-HPETE → H2O + leukotriene A4 | cytosol | 1.13.11.34 | ALOX5 | 3164719, 3118366, 3006030
Glutathione Peroxidase | 5(S)-HPETE + 2 GSH → 5(S)-HETE + GSSG + H2O | cytosol | 1.11.1.9 | PRDX6 or ENSBTAG00000012023 or GPX7 or GPX8 or ENSBTAG00000031464 or GPX3 or ENSBTAG00000049252 or ENSBTAG00000050752 or GPX4 or GPX1 | -
HMR_0961 | 5(S)-HETE + 2 H+ + O2 → H2O + leukotriene B4 | cytosol | 1.13.11.31 | ALOX12 | 1326548, 7929234
Carbonyl Reductase (NADPH) | leukotriene B4 + NADP+ ⇌ 5-oxo-12-HETE + H+ + NADPH | cytosol | 1.1.1.184 | CBR3 or ENSBTAG00000023384 or MGC127133 or ENSBTAG00000052342 | 1326548, 7929234
HMR 0979 | 5-oxo-12-HETE ⇌ 5-oxo-6-trans-LTB4 | cytosol | - | - | 1326548, 7929234
Carbonyl Reductase (NADPH) | 5,12-DiHETE + NADP+ ⇌ 5-oxo-12-HETE + H+ + NADPH | cytosol | 1.1.1.184 | DHRS4 or CBR3 or ENSBTAG00000023384 or MGC127133 or ENSBTAG00000052342 | 7929234, 1326548
Leukotriene-B4 20-Monooxygenase | H+ + leukotriene B4 + NADPH + O2 → 5,12,20-TriHETE + H2O + NADP+ | cytosol | 1.14.13.30 | - | 10224163, 2377602, 9837935
HMR_0969 | 5(S)-HETE + H+ + NADPH + O2 → 20-hydroxy-5S-HETE + H2O + NADP+ | cytosol | 1.14.13.30 | LOC507016 or ENSBTAG00000038549 or ENSBTAG00000039319 or LOC100295883 or LOC534967 | 7929234, 1326548
HMR_0971 | 5(S)-HETE + 2 H+ + O2 → 5,15-DiHETE + H2O | cytosol | 1.13.11.34 | ALOX5 | 1326548, 7929234
HMR_0973 | 5(S)-HETE + NADP+ ⇌ 5-oxo-ETE + H+ + NADPH | cytosol | 1.1.1.184 | DHRS4 or CBR3 or ENSBTAG00000023384 or MGC127133 or ENSBTAG00000052342 | 1326548, 7929234
HMR_0976 | 5-oxo-ETE + 2 H+ + O2 → 5-oxo-12-HETE + H2O | cytosol | 1.13.11.31 | ALOX12 | 7929234, 1326548
Arachidonate 12-Lipoxygenase | 2 5-oxo-ETE + O2 → 2 5-oxo-12-HETE | cytosol | 1.13.11.31 | ALOX12 | 1326548, 7929234
HMR_0988 | 15(S)-HETE + GSSG + H2O ⇌ 15(S)-HPETE + 2 GSH | cytosol | 1.11.1.9 | PRDX6 or ENSBTAG00000012023 or GPX7 or GPX8 or ENSBTAG00000031464 or GPX3 or ENSBTAG00000049252 or ENSBTAG00000050752 or GPX4 or GPX1 | -
HMR_0991 | 15(S)-HPETE ⇌ 15H-11,12-EETA | cytosol | 1.14.14.1 | CYP1A2 or CYP1A1 or CYP2B6 or CYP1B1 or CYP4B1 or CYP2U1 or CYP19A1 or CYP4X1 or CYP2S1 or ENSBTAG00000018365 or CYP2D43 or CYP2D6 or CYP2F1 or CYP2A13 or CYP3A28 or CYP2J30 or ENSBTAG00000051542 or ENSBTAG00000051904 or ENSBTAG00000052665 or ENSBTAG00000053645 or ENSBTAG00000053766 or ENSBTAG00000054260 | -
HMR_0992 | 11,12,15-THETA ⇌ 15H-11,12-EETA + H2O | cytosol | 1.14.14.1 | CYP1A2 or CYP1A1 or CYP2B6 or CYP1B1 or CYP4B1 or CYP2U1 or CYP19A1 or CYP4X1 or CYP2S1 or ENSBTAG00000018365 or CYP2D43 or CYP2D6 or CYP2F1 or CYP2A13 or CYP3A28 or CYP2J30 or ENSBTAG00000051542 or ENSBTAG00000051904 or ENSBTAG00000052665 or ENSBTAG00000053645 or ENSBTAG00000053766 or ENSBTAG00000054260 | -
HMR_0993 | 11h-14,15-EETA ⇌ 15(S)-HPETE | cytosol | 1.14.14.1 | CYP1A2 or CYP1A1 or CYP2B6 or CYP1B1 or CYP4B1 or CYP2U1 or CYP19A1 or CYP4X1 or CYP2S1 or ENSBTAG00000018365 or CYP2D43 or CYP2D6 or CYP2F1 or CYP2A13 or CYP3A28 or CYP2J30 or ENSBTAG00000051542 or ENSBTAG00000051904 or ENSBTAG00000052665 or ENSBTAG00000053645 or ENSBTAG00000053766 or ENSBTAG00000054260 | -
HMR_1010 | 14,15-DiHETE ⇌ 15(S)-HPETE | cytosol | 1.13.11.31 | ALOX12 | 10224163
HMR_1015 | 15(S)-HPETE + O2 → 5,6-epoxytetraene + H2O2 | cytosol | 1.13.11.34 | ALOX5 | 9870464, 11323741
HMR_1020 | 5,6-epoxytetraene + H2O ⇌ lipoxin B4 | cytosol | 3.3.2.9, 3.3.2.10 | EPHX1 or EPHX2 | 11323741, 9870464
HMR_1025 | 5,6-epoxytetraene + H2O ⇌ lipoxin A4 | cytosol | 3.3.2.9, 3.3.2.10 | EPHX1 or EPHX2 | 9870464, 11323741
Arachidonate 12-Lipoxygenase | 12(S)-HPETE + 2 GSH → 12(S)-HETE + GSSG + H2O | cytosol | 1.13.11.31 | ALOX12 | -
HMR_1040 | 12(S)-HETE + NADP+ → 12-oxoETE + H+ + NADPH | cytosol | - | - | -
HMR_1071 | 12(S)-HETE + H+ + NADPH + O2 → 12,20-diHETE + H2O + NADP+ | cytosol | 1.14.13.30 | LOC507016 or ENSBTAG00000038549 or ENSBTAG00000039319 or LOC100295883 or LOC534967 | 3040745
HMR_1073 | 12(S)-HETE + 2 H+ + O2 → 11,12-dihydroxy-(5E,7E,9E,14Z)-eicosatetraenoate + H2O | cytosol | 1.13.11.31 | ALOX12 | -
HMR_1074 | 12(S)-HETE + H+ + NADH ⇌ 12-hetre + NAD+ | cytosol | 1.3.1.- | HSD17B12 or PTGR1 or TECRL | -
HMR_1075 | 12(S)-HETE + 2 H+ + O2 → H2O + leukotriene B4 | cytosol | 1.13.11.34 | ALOX5 | 9837935, 2377602, 10224163
HMR_1050 | GSH + hepoxilin A3 ⇌ hepoxilin A3-c | cytosol | 2.5.1.18 | GSTM3 or GSTZ1 or ENSBTAG00000003989 or GSTA4 or MGST1 or GSTK1 or MGST3 or LOC100295687 or HPGDS or ENSBTAG00000017765 or PTGES or MGST2 or LOC783879 or ENSBTAG00000038540 or GSTO2 | 9755286
HMR_1063 | 8(S)-HPETE + 2 GSH → 8(S)-HETE + GSSG + H2O | cytosol | 1.13.11.31 | ALOX12 | -
Glutathione Peroxidase | 5(S)-HPETE + 2 GSH → 5(S)-HETE + GSSG + H2O | mitochondria | 1.11.1.9 | PRDX6 or ENSBTAG00000012023 or GPX7 or GPX8 or ENSBTAG00000031464 or GPX3 or ENSBTAG00000049252 or ENSBTAG00000050752 or GPX4 or GPX1 | -
HMR_0964 | 5(S)-HETE + 2 H+ + O2 → H2O + leukotriene B4 | mitochondria | 1.13.11.31 | ALOX12 | 1326548, 7929234
Carbonyl Reductase (NADPH) | leukotriene B4 + NADP+ ⇌ H+ + NADPH + 5-oxo-12-HETE | mitochondria | 1.1.1.184 | DHRS4 | 1326548, 7929234
Carbonyl Reductase (NADPH) | 5(S)-HETE + NADP+ ⇌ H+ + NADPH + 5-oxo-ETE | mitochondria | 1.1.1.184 | DHRS4 | 1326548, 7929234
Arachidonate 12-Lipoxygenase | O2 + 2 5-oxo-ETE → 2 5-oxo-12-HETE | mitochondria | 1.13.11.31 | - | 1326548, 7929234
HMR_0967 | 5(S)-HETE + 2 H+ + O2 → H2O + leukotriene B4 | endoplasmic reticulum | 1.13.11.31 | ALOX12 | 1326548, 7929234
Leukotriene-B4 20-Monooxygenase | H+ + leukotriene B4 + NADPH + O2 → H2O + NADP+ + 5,12,20-TriHETE | endoplasmic reticulum | 1.14.13.30 | LOC507016 or ENSBTAG00000038549 or ENSBTAG00000039319 or LOC100295883 or LOC534967 | 10224163, 2377602, 9837935
Leukotriene-B4 20-Monooxygenase | 5,12-DiHETE + H+ + NADPH + O2 → 5,12,20-TriHETE + H2O + NADP+ | cytosol | 1.14.13.30 | LOC507016 or ENSBTAG00000038549 or ENSBTAG00000039319 or LOC100295883 or LOC534967 | 9837935, 2377602, 10224163
HMR_0983 | arachidonate + O2 → 15(S)-HPETE | cytosol | 1.13.11.33 | ALOX15B or ALOX15 | -
Arachidonate 15-Lipoxygenase | arachidonate + O2 → 15(S)-HPETE | nucleus | 1.13.11.33 | ALOX15B or ALOX15 | -
HMR_1011 | 14,15-DiHETE ⇌ 15(S)-HPETE | nucleus | 1.13.11.31 | ALOX12 | 10224163
HMR_1016 | 15(S)-HPETE + O2 → 5,6-epoxytetraene + H2O2 | nucleus | 1.13.11.34 | ALOX5 | 9870464, 11323741
HMR_1021 | 5,6-epoxytetraene + H2O ⇌ lipoxin B4 | nucleus | 3.3.2.9, 3.3.2.10 | EPHX1 or EPHX2 | 11323741, 9870464
HMR_1026 | 5,6-epoxytetraene + H2O ⇌ lipoxin A4 | nucleus | 3.3.2.9, 3.3.2.10 | EPHX1 or EPHX2 | 9870464, 11323741
Arachidonate 15-Lipoxygenase | arachidonate + O2 → 15(S)-HPETE | endoplasmic reticulum | 1.13.11.33 | ALOX15B or ALOX15 | -
HMR_1017 | 15(S)-HPETE + O2 → 5,6-epoxytetraene + H2O2 | endoplasmic reticulum | 1.13.11.34 | ALOX5 | 9870464, 11323741
HMR_1022 | 5,6-epoxytetraene + H2O ⇌ lipoxin B4 | endoplasmic reticulum | 3.3.2.9, 3.3.2.10 | EPHX1 or EPHX2 | 11323741, 9870464
HMR_1027 | 5,6-epoxytetraene + H2O ⇌ lipoxin A4 | endoplasmic reticulum | 3.3.2.9, 3.3.2.10 | EPHX1 or EPHX2 | 9870464, 11323741
HMR_0989 | 15(S)-HETE + NADP+ → 15-oxoETE + H+ + NADPH | cytosol | 1.1.1.232 | - | -
HMR_0990 | 15(S)-HETE + NAD+ → 15-oxoETE + H+ + NADH | cytosol | 1.1.1.232 | - | -
HMR_0994 | 11,14,15-THETA ⇌ 11h-14,15-EETA + H2O | cytosol | 1.14.14.1 | CYP1A2 or CYP1A1 or CYP2B6 or CYP1B1 or CYP4B1 or CYP2U1 or CYP19A1 or CYP4X1 or CYP2S1 or ENSBTAG00000018365 or CYP2D43 or CYP2D6 or CYP2F1 or CYP2A13 or CYP3A28 or CYP2J30 or ENSBTAG00000051542 or ENSBTAG00000051904 or ENSBTAG00000052665 or ENSBTAG00000053645 or ENSBTAG00000053766 or ENSBTAG00000054260 | -
HMR_0995 | arachidonate + H+ + NADPH + O2 → 15(R)-HETE + H2O + NADP+ | cytosol | 1.14.99.1 | PTGS1 or PTGS2 | -
HMR_0998 | 15(R)-HETE + O2 → (5S,6S)-epoxy-(15R)-hydroxy-ETE + H2O | cytosol | 1.13.11.34 | ALOX5 | 11323741, 9870464
HMR_1002 | (5S,6S)-epoxy-(15R)-hydroxy-ETE + H2O ⇌ 15-epi-lipoxin A4 | cytosol | 3.3.2.9, 3.3.2.10 | EPHX1 or EPHX2 | 11323741, 9870464
HMR_1006 | (5S,6S)-epoxy-(15R)-hydroxy-ETE + H2O ⇌ 15-epi-lipoxin B4 | cytosol | 3.3.2.9, 3.3.2.10 | EPHX1 or EPHX2 | 11323741, 9870464
HMR_0997 | arachidonate + H+ + NADPH + O2 → 15(R)-HETE + H2O + NADP+ | endoplasmic reticulum | 1.14.99.1 | PTGS1 or PTGS2 | -
HMR_1000 | 15(R)-HETE + O2 → (5S,6S)-epoxy-(15R)-hydroxy-ETE + H2O | endoplasmic reticulum | 1.13.11.34 | ALOX5 | 11323741, 9870464
HMR_1004 | (5S,6S)-epoxy-(15R)-hydroxy-ETE + H2O ⇌ 15-epi-lipoxin A4 | endoplasmic reticulum | 3.3.2.9, 3.3.2.10 | EPHX1 or EPHX2 | 11323741, 9870464
HMR_1008 | (5S,6S)-epoxy-(15R)-hydroxy-ETE + H2O ⇌ 15-epi-lipoxin B4 | endoplasmic reticulum | 3.3.2.9, 3.3.2.10 | EPHX1 or EPHX2 | 11323741, 9870464
HMR_1013 | 14,15-DiHETE + 2 H+ + O2 → H2O + lipoxin B4 | cytosol | 1.13.11.34 | ALOX5 | 9870464, 11323741
HMR_1014 | 14,15-DiHETE + 2 H+ + O2 → H2O + lipoxin B4 | nucleus | 1.13.11.34 | ALOX5 | 9870464, 11323741
HMR_1029 | arachidonate + O2 → 12(S)-HPETE | cytosol | 1.13.11.31 | ALOX12 | -
HMR_1041 | 12(S)-HPETE ⇌ hepoxilin B3 | cytosol | 5.4.4.- | - | -
HMR_1042 | H2O + hepoxilin B3 ⇌ trioxilin B3 | cytosol | - | - | -
HMR_1043 | 12(S)-HPETE ⇌ hepoxilin A3 | cytosol | 1.11.1.9 | PRDX6 or ENSBTAG00000012023 or GPX7 or GPX8 or ENSBTAG00000031464 or GPX3 or ENSBTAG00000049252 or ENSBTAG00000050752 or GPX4 or GPX1 | 9837935, 3942774, 2377602, 10224163
HMR_1055 | H2O + hepoxilin A3 ⇌ trioxilin A3 | cytosol | 3.3.2.9, 3.3.2.10 | EPHX1 or EPHX2 | 3942774
HMR_1059 | H+ + hepoxilin A3 + NADPH + O2 → 20-OH-hepoxilin A3 + H2O + NADP+ | cytosol | 1.14.13.30 | LOC507016 or ENSBTAG00000038549 or ENSBTAG00000039319 or LOC100295883 or LOC534967 | 9837935, 2377602, 10224163
Arachidonate:Oxygen 12-Oxidoreductase | arachidonate + O2 → 12(S)-HPETE | extracellular | 1.13.11.31 | ALOX12 | -
HMR_1045 | 12(S)-HPETE ⇌ hepoxilin A3 | extracellular | 1.11.1.9 | PRDX6 or ENSBTAG00000012023 or GPX7 or GPX8 or ENSBTAG00000031464 or GPX3 or ENSBTAG00000049252 or ENSBTAG00000050752 or GPX4 or GPX1 | 9837935, 3942774, 2377602, 10224163
Arachidonate:Oxygen 12-Oxidoreductase | arachidonate + O2 → 12(S)-HPETE | endoplasmic reticulum | 1.13.11.31 | ALOX12 | -
Arachidonate 12-Lipoxygenase | 12(S)-HPETE + 2 GSH → 12(S)-HETE + GSSG + H2O | endoplasmic reticulum | 1.13.11.31 | ALOX12 | -
HMR_1072 | 12(S)-HETE + H+ + NADPH + O2 → 12,20-diHETE + H2O + NADP+ | endoplasmic reticulum | 1.14.13.30 | LOC507016 or ENSBTAG00000038549 or ENSBTAG00000039319 or LOC100295883 or LOC534967 | 3040745
Arachidonate 5-Lipoxygenase | 12(S)-HETE + 2 H+ + O2 → H2O + leukotriene B4 | endoplasmic reticulum | 1.13.11.34 | ALOX5 | 9837935, 2377602, 10224163
HMR_1049 | 12(S)-HPETE ⇌ hepoxilin A3 | endoplasmic reticulum | 1.11.1.9 | PRDX6 or ENSBTAG00000012023 or GPX7 or GPX8 or ENSBTAG00000031464 or GPX3 or ENSBTAG00000049252 or ENSBTAG00000050752 or GPX4 or GPX1 | 9837935, 3942774, 2377602, 10224163
HMR_1053 | GSH + hepoxilin A3 ⇌ hepoxilin A3-c | endoplasmic reticulum | 2.5.1.18 | GSTM3 or GSTZ1 or ENSBTAG00000003989 or GSTA4 or MGST1 or GSTK1 or MGST3 or LOC100295687 or HPGDS or ENSBTAG00000017765 or PTGES or MGST2 or LOC783879 or ENSBTAG00000038540 or GSTO2 | 9755286
HMR_1057 | H2O + hepoxilin A3 ⇌ trioxilin A3 | endoplasmic reticulum | 3.3.2.9, 3.3.2.10 | EPHX1 or EPHX2 | 3942774
HMR_1061 | H+ + hepoxilin A3 + NADPH + O2 → 20-OH-hepoxilin A3 + H2O + NADP+ | endoplasmic reticulum | 1.14.13.30 | LOC507016 or ENSBTAG00000038549 or ENSBTAG00000039319 or LOC100295883 or LOC534967 | 9837935, 2377602, 10224163
HMR_1062 | arachidonate + O2 → 8(S)-HPETE | cytosol | 1.13.11.31 | ALOX12 | -
HMR_1064 | arachidonate + O2 → (11R)-HPETE | cytosol | 1.13.11.31 | ALOX12 | -
HMR_1079 | arachidonate + glycerol + 5 H+ → 2 H2O + noladin-ether | cytosol | 3.5.1.99 | FAAH | -
HMR_3015 | arachidonyl-CoA + H2O → arachidonate + CoA + H+ | peroxisome | 3.1.2.2, 3.1.2.22 | LOC512541 or PPT2 or ENSBTAG00000009788 or ENSBTAG00000010270 or PPT1 or DNAL1 or ACOT7 or EGFL8 or ACOT2 or ENSBTAG00000051234 | 10092594, 6151837
Arachidonate 15-Lipoxygenase | arachidonate + O2 → 15(S)-HPETE | peroxisome | 1.13.11.33 | ALOX15B or ALOX15 | -
HMR_1018 | 15(S)-HPETE + O2 → 5,6-epoxytetraene + H2O2 | peroxisome | 1.13.11.34 | ALOX5 | 9870464, 11323741
HMR_1023 | 5,6-epoxytetraene + H2O ⇌ lipoxin B4 | peroxisome | 3.3.2.9, 3.3.2.10 | EPHX1 or EPHX2 | 11323741, 9870464
HMR_1028 | 5,6-epoxytetraene + H2O ⇌ lipoxin A4 | peroxisome | 3.3.2.9, 3.3.2.10 | EPHX1 or EPHX2 | 9870464, 11323741
HMR_0996 | arachidonate + H+ + NADPH + O2 → 15(R)-HETE + H2O + NADP+ | peroxisome | 1.14.99.1 | PTGS1 or PTGS2 | -
HMR_0999 | 15(R)-HETE + O2 → (5S,6S)-epoxy-(15R)-hydroxy-ETE + H2O | peroxisome | 1.13.11.34 | ALOX5 | 11323741, 9870464
HMR_1003 | (5S,6S)-epoxy-(15R)-hydroxy-ETE + H2O ⇌ 15-epi-lipoxin A4 | peroxisome | 3.3.2.9, 3.3.2.10 | EPHX1 or EPHX2 | 11323741, 9870464
HMR_1007 | (5S,6S)-epoxy-(15R)-hydroxy-ETE + H2O ⇌ 15-epi-lipoxin B4 | peroxisome | 3.3.2.9, 3.3.2.10 | EPHX1 or EPHX2 | 11323741, 9870464
HMR_1034 | arachidonate + O2 → 12(S)-HPETE | peroxisome | 1.13.11.31 | ALOX12 | -
HMR_1048 | 12(S)-HPETE ⇌ hepoxilin A3 | peroxisome | 1.11.1.9 | PRDX6 or ENSBTAG00000012023 or GPX7 or GPX8 or ENSBTAG00000031464 or GPX3 or ENSBTAG00000049252 or ENSBTAG00000050752 or GPX4 or GPX1 | 9837935, 3942774, 2377602, 10224163
HMR_1054 | GSH + hepoxilin A3 ⇌ hepoxilin A3-c | peroxisome | 2.5.1.18 | GSTM3 or GSTZ1 or ENSBTAG00000003989 or GSTA4 or MGST1 or GSTK1 or MGST3 or LOC100295687 or HPGDS or ENSBTAG00000017765 or PTGES or MGST2 or LOC783879 or ENSBTAG00000038540 or GSTO2 | 9755286
HMR_1058 | H2O + hepoxilin A3 ⇌ trioxilin A3 | peroxisome | 3.3.2.9, 3.3.2.10 | EPHX1 or EPHX2 | 3942774
Arachidonate 5-Lipoxygenase | O2 + 15(R)-HETE → H2O + (5S,6S)-epoxy-(15R)-hydroxy-ETE | nucleus | 1.13.11.34 | ALOX5 | 11323741, 9870464
Unspecific Monooxygenase | arachidonate + FADH2 + O2 → FAD + H2O + 11,12-EET | endoplasmic reticulum | 1.14.14.1 | CYP1A2 or CYP1A1 or CYP2B6 or CYP1B1 or CYP4B1 or CYP19A1 or CYP4X1 or CYP2S1 or ENSBTAG00000018365 or CYP2D43 or CYP2D6 or CYP2F1 or CYP2A13 or CYP3A28 or CYP2J30 or ENSBTAG00000051542 or ENSBTAG00000051904 or ENSBTAG00000052665 or ENSBTAG00000053645 or ENSBTAG00000053766 or ENSBTAG00000054260 | 8651708
Leukotriene-B4 20-Monooxygenase | 5(S)-HETE + H+ + NADPH + O2 → H2O + NADP+ + 20-hydroxy-5S-HETE | endoplasmic reticulum | 1.14.13.30 | LOC507016 or ENSBTAG00000038549 or ENSBTAG00000039319 or LOC100295883 or LOC534967 | 1326548, 7929234
Arachidonate 5-Lipoxygenase | O2 + 2 5(S)-HETE → 2 5,15-DiHETE | nucleus | 1.13.11.34 | ALOX5 | 1326548, 7929234
Carbonyl Reductase (NADPH) | NADP+ + 5(S)-HETE ⇌ H+ + NADPH + 5-oxo-ETE | peroxisome | 1.1.1.184 | DHRS4 | 1326548, 7929234
Arachidonate 12-Lipoxygenase | O2 + 2 5-oxo-ETE → 2 5-oxo-12-HETE | peroxisome | 1.13.11.31 | - | 1326548, 7929234
Carbonyl Reductase (NADPH) | leukotriene B4 + NADP+ ⇌ H+ + NADPH + 5-oxo-12-HETE | peroxisome | 1.1.1.184 | DHRS4 | 1326548, 7929234
Arachidonate 5-Lipoxygenase | O2 + 2 12(S)-HETE → 2 leukotriene B4 | nucleus | 1.13.11.34 | ALOX5 | 10224163, 2377602, 9837935
Glutathione Peroxidase | 12(S)-HPETE ⇌ hepoxilin A3 | mitochondria | 1.11.1.9 | GPX4 or GPX1 | 10224163, 2377602, 3942774, 9837935
Glutathione Transferase | GSH + hepoxilin A3 ⇌ hepoxilin A3-c | mitochondria | 2.5.1.18 | GSTZ1 or MGST1 or GSTK1 | 9755286
Glutathione Peroxidase | 12(S)-HPETE ⇌ hepoxilin A3 | nucleus | 1.11.1.9 | GPX4 | 10224163, 2377602, 3942774, 9837935
Arachidonate 12-Lipoxygenase | O2 + 2 5(S)-HETE → 2 leukotriene B4 | nucleus | 1.13.11.31 | - | 1326548, 7929234
Arachidonate 12-Lipoxygenase | O2 + 2 5(S)-HETE → 2 leukotriene B4 | peroxisome | 1.13.11.31 | - | 1326548, 7929234